Organism: Thalassospiraceae bacterium LMO-JJ14, genome GCA_021555105.2 (Alphaproteobacteria); 8 of 12 orthologous groups of one pathway present.

- ribA, GTP cyclohydrolase II (COG0807; EC 3.5.4.25): L2D14_02200 (WNK00246.1, 388 aa), L2D14_05675 (WNK00915.1, 382 aa), L2D14_11895 (WNK01681.1, 383 aa)
- ArfB, 2-amino-5-formylamino-6-ribosylaminopyrimidin-4-one 5'-monophosphate deformylase (COG1402; EC 3.5.1.102): L2D14_06535 (WNK01076.1, 253 aa)
- RibD1, Diaminohydroxyphosphoribosylaminopyrimidine deaminase (COG0117; EC 3.5.4.26): L2D14_11885 (WNJ98569.1, 391 aa)
- RibD2, 5-amino-6-(5-phosphoribosylamino)uracil reductase (COG1985; EC 1.1.1.193): L2D14_11885 (WNJ98569.1, 391 aa)
- RibB, 3,4-dihydroxy-2-butanone 4-phosphate synthase (COG0108; EC 4.1.99.12): L2D14_02200 (WNK00246.1, 388 aa), L2D14_05675 (WNK00915.1, 382 aa), L2D14_11895 (WNK01681.1, 383 aa)
- RibE, 6,7-dimethyl-8-ribityllumazine synthase (COG0054; EC 2.5.1.78): L2D14_11900 (WNJ98571.1, 157 aa)
- RibC, Riboflavin synthase (COG0307; EC 2.5.1.9): L2D14_11890 (WNJ98570.1, 196 aa)
- RibF1, FAD synthase (COG0196; EC 2.7.7.2): L2D14_01040 (WNK00027.1, 308 aa)
Not found in this genome: gch3 (COG2429), RibCA (COG1731), RifK (COG1339), RibL (COG0615)

Pathway or system: Riboflavin/FAD biosynthesis.
